MapMan bin: External stimuli response > light > red/far red light > transcriptional regulator (PIF)
Species: Lolium perenne
Database: MapMan bin assignment (PLAZA 5.0)
Identifier: 26.1.1.7
Parent bin: External stimuli response > light > red/far red light

Genes assigned to this bin (5):
- V3.Lp_chr2_0G12102
- V3.Lp_chr3_0G10938
- V3.Lp_chr4_0G4326
- V3.Lp_chr4_0G9194
- V3.Lp_chr5_0G1998
